# O-Antigen repeat unit biosynthesis - Nocardia brasiliensis
KEGG pathway nbr00542
Organism: Nocardia brasiliensis (Prokaryotes > Bacteria > Actinomycetota > Nocardia)
Derived from the reference map by orthology, which does not show that the pathway is active here.
Class: Metabolism > Glycan biosynthesis and metabolism

O-antigen is a repetitive glycan polymer synthesized as the most variable part in the lipopolysaccharide (LPS) biosynthesis (map00541). Structural diversity of O-antigen repeat units results from genetic diversity as summarized here for completely sequenced Escherichia coli genomes, many of which are for pathogenic strains.

## Genes
O3I_006230: undecapaprenyl-phosphate alpha-N-acetylglucosaminyltransferase [K02851; EC 2.7.8.33, 2.7.8.35]
